Pathway: Starch and sucrose metabolism - Lysobacter antibioticus ATCC 29479
KEGG pathway laq00500
Organism: Lysobacter antibioticus ATCC 29479 (Prokaryotes > Bacteria > other Gammaproteobacteria > Lysobacter)
Projected from a reference pathway through KEGG orthologs, so not all of it need apply to this organism.
Class: Metabolism > Carbohydrate metabolism

## Reactions
Starch => Maltodextrin. Starch + n H2O <=> (n+1) Maltodextrin (R11261, EC 3.2.1.68). Catalysed by isoamylase: iam (GLA29479_3507).
D-Glucose 1-phosphate => UDP-glucose. UTP + D-Glucose 1-phosphate <=> Diphosphate + UDP-glucose (R00289, EC 2.7.7.9). Catalysed by UTP--glucose-1-phosphate uridylyltransferase: galU (GLA29479_2810).
D-Glucose 1-phosphate <=> D-Glucose 6-phosphate (R08639, EC 5.4.2.2). Catalysed by phosphomannomutase / phosphoglucomutase: algC (GLA29479_4451).
D-Glucose => D-Glucose 6-phosphate. ATP + D-Glucose <=> ADP + D-Glucose 6-phosphate (R00299, EC 2.7.1.2). Catalysed by glucokinase: GLA29479_520, glk (GLA29479_1196), glk (GLA29479_4245).
alpha,alpha-Trehalose => D-Glucose + beta-D-Glucose 1-phosphate. alpha,alpha-Trehalose + Orthophosphate <=> D-Glucose + beta-D-Glucose 1-phosphate (R02727, EC 2.4.1.64). Catalysed by alpha,alpha-trehalose phosphorylase: pgmB (GLA29479_1186).
beta-D-Glucose 1-phosphate <=> D-Glucose 6-phosphate (R11310, EC 5.4.2.6). Catalysed by beta-phosphoglucomutase: pgmB.
D-Glucose 6-phosphate <=> D-Fructose 6-phosphate (R00771, EC 5.3.1.9). Catalysed by glucose-6-phosphate isomerase: pgi (GLA29479_1440).
Cellobiose => D-Glucose. Cellobiose + H2O <=> 2 D-Glucose (R00306, EC 3.2.1.21). Catalysed by beta-glucosidase: exoP (GLA29479_5063); beta-glucosidase: GLA29479_1193.
Cellulose => Cellodextrin. Cellulose + H2O <=> Cellulose + Cellodextrin (R11307, EC 3.2.1.4). Catalysed by endoglucanase: GLA29479_2967, celA1 (GLA29479_2860).
Cellodextrin => Cellobiose + D-Glucose. Cellodextrin + (n-2) H2O <=> (n-2) D-Glucose + Cellobiose (R02887, EC 3.2.1.21). Catalysed by beta-glucosidase: exoP; beta-glucosidase: GLA29479_1193.
Cellodextrin <=> Cellobiose (R11308, EC 3.2.1.4). Catalysed by endoglucanase: GLA29479_2967, celA1.
Maltose => D-Glucose. Maltose + H2O <=> 2 D-Glucose (R00028, EC 3.2.1.20). Catalysed by alpha-glucosidase: susB2 (GLA29479_4246), GLA29479_5029, GLA29479_602.
Sucrose => D-Glucose + D-Fructose. Sucrose + H2O <=> D-Fructose + D-Glucose (R00801, EC 3.2.1.20). Catalysed by alpha-glucosidase: susB2, GLA29479_5029, GLA29479_602.
D-Fructose => D-Fructose 6-phosphate. ATP + D-Fructose <=> ADP + D-Fructose 6-phosphate (R00760, EC 2.7.1.4). Catalysed by fructokinase: GLA29479_4972.
beta-D-Glucoside => D-Glucose. beta-D-Glucoside + H2O <=> D-Glucose + ROH (R03527, EC 3.2.1.21). Catalysed by beta-glucosidase: exoP; beta-glucosidase: GLA29479_1193.
